Predicted complex ETF1-GSPT2-IREB2-MKRN1 and others
Organism: Homo sapiens
Complex Portal accession: CPX-21321

Components:
1. IREB2 (Iron-responsive element-binding protein 2, UniProt P48200)
2. ETF1 (Eukaryotic peptide chain release factor subunit 1, UniProt P62495)
3. NCBP1 (Nuclear cap-binding protein subunit 1, UniProt Q09161)
4. MKRN3 (E3 ubiquitin-protein ligase makorin-3, UniProt Q13064)
5. PABPC1L (Polyadenylate-binding protein 1-like, UniProt Q4VXU2)
6. GSPT2 (Eukaryotic peptide chain release factor GTP-binding subunit ERF3B, UniProt Q8IYD1)
7. MKRN2 (E3 ubiquitin-protein ligase makorin-2, UniProt Q9H000)
8. PAIP1 (Polyadenylate-binding protein-interacting protein 1, UniProt Q9H074)
9. MKRN1 (E3 ubiquitin-protein ligase makorin-1, UniProt Q9UHC7)

hu.MAP: huMAP3_05874.1
Evidence: machine learning method evidence used in automatic assertion (ECO:0008004)